Fructose and mannose metabolism - Photobacterium profundum
KEGG pathway ppr00051
Organism: Photobacterium profundum (Prokaryotes > Bacteria > other Gammaproteobacteria > Photobacterium)
Projected from a reference pathway through KEGG orthologs, so not all of it need apply to this organism.
Class: Metabolism > Carbohydrate metabolism

GDP-Man biosynthesis, Fru-6P => GDP-Man (module M01000, partly present)
1. D-Fructose 6-phosphate <=> D-Mannose 6-phosphate. D-Mannose 6-phosphate <=> D-Fructose 6-phosphate (R00772, EC 5.3.1.8). Catalysed by mannose-6-phosphate isomerase: YPO2263 (PBPRA2716).
2. D-Mannose 6-phosphate <=> D-Mannose 1-phosphate (R01818, EC 5.4.2.8). Catalysed by phosphomannomutase: TTE2704 (PBPRB0614).
3. D-Mannose 1-phosphate => GDP-mannose. Reaction R00885. No gene is listed for this step.

Further reactions
  D-Fructose => D-Fructose 6-phosphate. ATP + D-Fructose <=> ADP + D-Fructose 6-phosphate (R00760, EC 2.7.1.4). Catalysed by fructokinase: T2471 (PBPRB1155).
  D-Fructose 6-phosphate => D-Fructose 1,6-bisphosphate. ATP + D-Fructose 6-phosphate <=> ADP + D-Fructose 1,6-bisphosphate (R00756, EC 2.7.1.11). Catalysed by 6-phosphofructokinase 1: PFKA (PBPRA0234).
  D-Fructose 1,6-bisphosphate => D-Fructose 6-phosphate. D-Fructose 1,6-bisphosphate + H2O <=> D-Fructose 6-phosphate + Orthophosphate (R00762, EC 3.1.3.11). Catalysed by fructose-1,6-bisphosphatase II: STM4085 (PBPRA0240); fructose-1,6-bisphosphatase I: T4469 (PBPRA0384).
  D-Fructose 1,6-bisphosphate <=> D-Glyceraldehyde 3-phosphate. D-Fructose 1,6-bisphosphate <=> Glycerone phosphate + D-Glyceraldehyde 3-phosphate (R01068, EC 4.1.2.13). Catalysed by fructose-bisphosphate aldolase, class II: PLU0957 (PBPRA3130), BA2516 (PBPRB0466).
  D-Glyceraldehyde 3-phosphate <=> Glycerone phosphate (R01015, EC 5.3.1.1). Catalysed by triosephosphate isomerase (TIM): PBPRA0235.
  D-Fructose 1-phosphate <=> Glycerone phosphate + D-Glyceraldehyde (R02568, EC 4.1.2.13). Catalysed by fructose-bisphosphate aldolase, class II: PLU0957, BA2516.
  D-Fructose 1-phosphate => D-Fructose 1,6-bisphosphate. ATP + D-Fructose 1-phosphate <=> ADP + D-Fructose 1,6-bisphosphate (R13203, EC 2.7.1.56). Catalysed by 1-phosphofructokinase: Y2886 (PBPRA1574).
  D-Fructose => D-Fructose 1-phosphate. Protein N(pi)-phospho-L-histidine + D-Fructose <=> Protein histidine + D-Fructose 1-phosphate (R03232, EC 2.7.1.202). Catalysed by fructose PTS system EIIB component: SAV2641 (PBPRA2719); fructose PTS system EIIBC or EIIC component: SF2252 (PBPRA1575).
  alpha-D-Glucose <=> D-Fructose (R00878, EC 5.3.1.5). Catalysed by xylose isomerase: PLU2275 (PBPRA0457).
  D-Mannitol 1-phosphate <=> D-Fructose 6-phosphate. D-Mannitol 1-phosphate + NAD+ <=> D-Fructose 6-phosphate + NADH + H+ (R00758, EC 1.1.1.17). Catalysed by mannitol-1-phosphate 5-dehydrogenase: SF3634 (PBPRB0362).
  D-Mannitol 1-phosphate <=> Mannitol. D-Mannitol 1-phosphate + H2O <=> Mannitol + Orthophosphate (R02167, EC 3.1.3.22). Catalysed by mannitol-1-/sugar-/sorbitol-6-/2-deoxyglucose-6-phosphatase: Z2756 (PBPRA2175).
  Mannitol => D-Mannitol 1-phosphate. Protein N(pi)-phospho-L-histidine + Mannitol <=> Protein histidine + D-Mannitol 1-phosphate (R02704, EC 2.7.1.197). Catalysed by mannitol PTS system EIICBA or EIICB component: C4416 (PBPRB0363).
